A KEGG organism pathway
Organism: Treponema parvum (Prokaryotes > Bacteria > Spirochaetota > Treponema)
Projected from a reference pathway through KEGG orthologs, so not all of it need apply to this organism.

[Reactions]
Succinate + Quinone => Fumarate + Hydroquinone. Quinone + Succinate <=> Hydroquinone + Fumarate (R02164, EC 1.3.5.1). Catalysed by succinate dehydrogenase flavoprotein subunit: HRQ91_01015.

[Other genes on the map]
HRQ91_08405: V-type ATP synthase subunit A [K02117; EC 7.1.2.2, 7.2.2.1]
HRQ91_06255: V-type ATP synthase subunit A [K02117; EC 7.1.2.2, 7.2.2.1]
HRQ91_08400: V-type ATP synthase subunit B [K02118]
HRQ91_06250: V-type ATP synthase subunit B [K02118]
HRQ91_08395: V-type ATP synthase subunit D [K02120]
HRQ91_06245: V-type ATP synthase subunit D [K02120]
HRQ91_08410: hypothetical protein [K02121]
HRQ91_06265: V-type ATP synthase subunit E [K02121]
HRQ91_08425: ATPase [K02123]
HRQ91_06240: ATPase [K02123]
HRQ91_08420: ATPase [K02124]
HRQ91_06235: V-type ATP synthase subunit K [K02124]
HRQ91_08435: hypothetical protein [K02152]
ppk1 (HRQ91_01430): polyphosphate kinase 1 [K00937; EC 2.7.4.1]

Name of this pathway: Oxidative phosphorylation - Treponema parvum
KEGG pathway tpav00190
Class: Metabolism > Energy metabolism
